Path2Models BMID000000140564: Valine, leucine and isoleucine degradation
Organism: Phytophthora infestans (strain T30-4)
34 reactions and 36 genes.
The model assigns no subsystems; reactions are grouped by the KEGG pathway of their KEGG reaction, so a group may be only a fragment of its pathway. Arrows are two-way because the pipeline did not curate directions.

reaction | equation | compartment | EC | gene rule | PMID
MNXR3946_i: succinyl-CoA:acetoacetate CoA-transferase | acetoacetate + succinyl-CoA(5-) <=> acetoacetyl-CoA(4-) + succinate(2-) | intracellular | 2.8.3.5 | PITG_21128 | -
MNXR31881_i: (S)-3-Hydroxy-3-methylglutaryl-CoA hydro-lyase (trans-3-methylglutaconyl-CoA-forming) | H2O + 3-methylglutaconyl-CoA <=> (3S)-3-hydroxy-3-methylglutaryl-CoA(5-) | intracellular | 4.2.1.18 | PITG_02579 | -
MNXR35990_i: 3-Methylcrotonoyl-CoA:carbon-dioxide ligase (ADP-forming) | H(+) + ADP + phosphate + 3-methylglutaconyl-CoA <=> ATP + 3-methylbut-2-enoyl-CoA + bicarbonate | intracellular | 6.4.1.4 | PITG_04658 or PITG_07975 | -
MNXR4384_i: Propanoyl-CoA:carbon-dioxide ligase (ADP-forming) | H(+) + (S)-methylmalonyl-CoA(5-) + ADP + phosphate <=> ATP + bicarbonate + propionyl-CoA(4-) | intracellular | 6.4.1.3 | PITG_02115 or PITG_22865 | -
MNXR342_i: acetyl-CoA:propanoyl-CoA 2-C-acetyltransferase | CoA + 2-methylacetoacetyl-CoA(4-) <=> acetyl-CoA(4-) + propionyl-CoA(4-) | intracellular | 2.3.1.16, 2.3.1.9 | PITG_01208 or PITG_07197 or PITG_07953 | -
MNXR3609_i: (S)-Methylmalonate semialdehyde:NAD+ oxidoreductase (CoA-propanoylating) | CoA + NAD(+) + (S)-methylmalonate semialdehyde <=> NADH(2-) + CO(2) + propionyl-CoA(4-) | intracellular | 1.2.1.27 | PITG_16005 | -
MNXR60447_i: R07603 | 2 H(+) + (S)-3-methyl-2-oxovalerate + Thiamine diphosphate <=> CO(2) + 2-Methyl-1-hydroxybutyl-TPP | intracellular | 1.2.4.4 | PITG_00451 or PITG_11161 or PITG_00453 or PITG_15359 | -
MNXR60448_i: R07604 | H(+) + [Dihydrolipoyllysine-residue (2-methylpropanoyl)transferase] S-(2-methylbutanoyl)dihydrolipoyllysine + Thiamine diphosphate <=> 2-Methyl-1-hydroxybutyl-TPP + Enzyme N6-(lipoyl)lysine | intracellular | 1.2.4.4 | PITG_00451 or PITG_11161 or PITG_00453 or PITG_15359 | -
MNXR60456_i: enzyme N6-(dihydrolipoyl)lysine:NAD+ oxidoreductase | H(+) + NADH(2-) + Enzyme N6-(lipoyl)lysine <=> dihydrolipoylprotein + NAD(+) | intracellular | 1.8.1.4 | PITG_15359 or PITG_15705 or PITG_16966 or PITG_00451 or PITG_00453 or PITG_11161 or PITG_00458 or PITG_03277 or PITG_06108 or PITG_19161 | -
MNXR59455_i: (S)-2-methylbutanoyl-CoA:enzyme N6-(dihydrolipoyl)lysine S-(2-methylbutanoyl)transferase | dihydrolipoylprotein + 2-methylbutanoyl-CoA <=> CoA + [Dihydrolipoyllysine-residue (2-methylpropanoyl)transferase] S-(2-methylbutanoyl)dihydrolipoyllysine | intracellular | 2.3.1.168 | PITG_00453 or PITG_00451 or PITG_11161 or PITG_15359 | -
MNXR15106_i: 2-methylpropanoyl-CoA:enzyme N6-(dihydrolipoyl)lysine S-(2-methylpropanoyl)transferase | dihydrolipoylprotein + isobutyryl-CoA <=> CoA + [Dihydrolipoyllysine-residue (2-methylpropanoyl)transferase] S-(2-methylpropanoyl)dihydrolipoyllysine | intracellular | 2.3.1.168 | PITG_00453 | -
MNXR60444_i: R07600 | H(+) + [Dihydrolipoyllysine-residue (2-methylpropanoyl)transferase] S-(2-methylpropanoyl)dihydrolipoyllysine + Thiamine diphosphate <=> 2-Methyl-1-hydroxypropyl-TPP + Enzyme N6-(lipoyl)lysine | intracellular | 1.2.4.4 | PITG_00451 or PITG_11161 | -
MNXR60443_i: R07599 | 2 H(+) + 3-methyl-2-oxobutanoate + Thiamine diphosphate <=> CO(2) + 2-Methyl-1-hydroxypropyl-TPP | intracellular | 1.2.4.4 | PITG_00451 or PITG_11161 | -
MNXR60445_i: R07601 | 2 H(+) + 4-methyl-2-oxopentanoate + Thiamine diphosphate <=> CO(2) + 3-Methyl-1-hydroxybutyl-TPP | intracellular | 1.2.4.4 | PITG_00451 or PITG_11161 | -
MNXR60446_i: R07602 | H(+) + [Dihydrolipoyllysine-residue (2-methylpropanoyl)transferase] S-(3-methylbutanoyl)dihydrolipoyllysine + Thiamine diphosphate <=> 3-Methyl-1-hydroxybutyl-TPP + Enzyme N6-(lipoyl)lysine | intracellular | 1.2.4.4 | PITG_00451 or PITG_11161 | -
MNXR15557_i: 3-methylbutanoyl-CoA:enzyme N6-(dihydrolipoyl)lysine S-(3-methylbutanoyl)transferase | dihydrolipoylprotein + isovaleryl-CoA <=> CoA + [Dihydrolipoyllysine-residue (2-methylpropanoyl)transferase] S-(3-methylbutanoyl)dihydrolipoyllysine | intracellular | 2.3.1.168 | PITG_00453 | -
MNXR2960_i: 3-Hydroxy-2-methylpropanoate:NAD+ oxidoreductase | 3-hydroxy-2-isobutyrate + NAD(+) <=> H(+) + NADH(2-) + (S)-methylmalonate semialdehyde | intracellular | 1.1.1.31, 1.1.1.35 | PITG_08061 or PITG_00912 | -
MNXR15472_i: (S)-Methylmalonate semialdehyde:NAD+ oxidoreductase | H2O + NAD(+) + (S)-methylmalonate semialdehyde <=> 2 H(+) + NADH(2-) + methylmalonate(2-) | intracellular | 1.2.1.3 | PITG_05462 or PITG_10940 | -
MNXR2909_i: (2S,3S)-3-hydroxy-2-methylbutanoyl-CoA:NAD+ oxidoreductase | H(+) + NADH(2-) + 2-methylacetoacetyl-CoA(4-) <=> (2S,3S)-3-hydroxy-2-methylbutanoyl-CoA(4-) + NAD(+) | intracellular | 1.1.1.178, 1.1.1.35 | PITG_05542 or PITG_08061 | -
MNXR1873_i: (2S,3S)-3-Hydroxy-2-methylbutanoyl-CoA hydro-liase | H2O + 2-methylbut-2-enoyl-CoA <=> (2S,3S)-3-hydroxy-2-methylbutanoyl-CoA(4-) | intracellular | 4.2.1.17 | PITG_06693 or PITG_17406 | -
MNXR5732_i: L-leucine:NAD+ oxidoreductase (deaminating) | H(+) + NADH(2-) + NH4(+) + 4-methyl-2-oxopentanoate <=> L-leucine zwitterion + H2O + NAD(+) | intracellular | 1.4.1.9 | PITG_15449 | -
MNXR31792_i: L-Leucine:2-oxoglutarate aminotransferase | 4-methyl-2-oxopentanoate + L-glutamate <=> L-leucine zwitterion + 2-oxoglutarate | intracellular | 2.6.1.42, 2.6.1.6, 2.6.1.67 | PITG_15449 | -
MNXR32586_i: L-Valine:2-oxoglutarate aminotransferase | 3-methyl-2-oxobutanoate + L-glutamate <=> L-valine zwitterion + 2-oxoglutarate | intracellular | 2.6.1.42, 2.6.1.6 | PITG_15449 | -
MNXR31743_i: L-Isoleucine:2-oxoglutarate aminotransferase | 2-oxoglutarate + L-isoleucine zwitterion <=> (S)-3-methyl-2-oxovalerate + L-glutamate | intracellular | 2.6.1.42, 2.6.1.67 | PITG_15449 | -
MNXR5949_i: L-Isoleucine:oxygen oxidoreductase (deaminating) | H2O + L-isoleucine zwitterion + dioxygen <=> NH4(+) + hydrogen peroxide + (S)-3-methyl-2-oxovalerate | intracellular | 1.4.3.2 | PITG_15449 | -
MNXR14818_i: L-Valine:NAD+ oxidoreductase(deaminating) | H(+) + NADH(2-) + NH4(+) + 3-methyl-2-oxobutanoate <=> L-valine zwitterion + H2O + NAD(+) | intracellular | 1.4.1.23, 1.4.1.9 | PITG_15449 | -
MNXR30457_i: L-3-amino-isobutanoate:2-oxoglutarate aminotransferase | 2-oxoglutarate + (S)-3-aminoisobutyric acid zwitterion <=> L-glutamate + (S)-methylmalonate semialdehyde | intracellular | 2.6.1.22 | PITG_05225 | -
MNXR5605_i: 3-Hydroxyisopentyl-CoA hydro-lyase | H2O + 3-methylbut-2-enoyl-CoA <=> 3-hydroxyisovaleryl-CoA | intracellular | 4.2.1.17 | PITG_06693 or PITG_17406 | -
MNXR54968_i: 3-methylbutanoyl-CoA:(acceptor) 2,3-oxidoreductase | H(+) + isovaleryl-CoA + FAD <=> H(+) + FADH2 + 3-methylbut-2-enoyl-CoA | intracellular | 1.3.8.4, 1.3.8.7, 1.3.99.10, 1.3.99.3 | PITG_02253 or PITG_09848 or PITG_16478 | -
MNXR59384_i: 2-methylpropanoyl-CoA:(acceptor) 2,3-oxidoreductase | AH2 + methacrylyl-CoA <=> isobutyryl-CoA + an oxidized electron acceptor | intracellular | 1.3.8.1, 1.3.8.7, 1.3.99.-, 1.3.99.12 | PITG_06732 or PITG_09848 or PITG_16478 or PITG_16477 | -
MNXR57763_i: (S)-2-methylbutanoyl-CoA:acceptor 2,3-oxidoreductase | AH2 + 2-methylbut-2-enoyl-CoA <=> 2-methylbutanoyl-CoA + an oxidized electron acceptor | intracellular | 1.3.8.1, 1.3.8.7, 1.3.99.12, 1.3.99.2, 1.3.99.3 | PITG_06732 or PITG_09848 or PITG_16478 or PITG_16477 | -
MNXR3604_i: (R)-Methylmalonyl-CoA CoA-carbonylmutase | succinyl-CoA(5-) <=> (R)-methylmalonyl-CoA(5-) | intracellular | 5.4.99.2 | PITG_01808 | -
MNXR32870_i: (S)-3-Hydroxyisobutyryl-CoA hydro-lyase | H2O + methacrylyl-CoA <=> (S)-3-hydroxyisobutyryl-CoA | intracellular | 4.2.1.17 | PITG_06693 or PITG_17406 | -
MNXR32754_i: (S)-3-Hydroxyisobutyryl-CoA hydrolase | H2O + (S)-3-hydroxyisobutyryl-CoA <=> H(+) + CoA + 3-hydroxy-2-isobutyrate | intracellular | 3.1.2.4 | PITG_02112 | -